D-glycero-D-manno-heptose 7-phosphate biosynthesis in Pseudodesulfovibrio senegalensis

Class: Carbohydrate biosynthesis. Proteins placed by automatic annotation (unreviewed entries).

Sub-pathway: D-glycero-alpha-D-manno-heptose 7-phosphate and D-glycero-beta-D-manno-heptose 7-phosphate from sedoheptulose 7-phosphate
Step 1 of 1: D-sedoheptulose-7-phosphate isomerase (EC 5.3.1.28). Genes: gmhA (F8A88_07405, A0A6N6N390)
  2 D-sedoheptulose 7-phosphate = D-glycero-alpha-D-manno-heptose 7-phosphate + D-glycero-beta-D-manno-heptose 7-phosphate [RHEA:27489]
